Organism: Legionella nautarum. Proteins placed by automatic annotation (unreviewed entries).

Sub-pathway: N(2)-acetyl-L-ornithine from L-glutamate
Step 4 of 4: acetylornithine transaminase (EC 2.6.1.11). Genes: argD (Lnau_0564, A0A0W0X1Q9)
  N(2)-acetyl-L-ornithine + 2-oxoglutarate = N-acetyl-L-glutamate 5-semialdehyde + L-glutamate [RHEA:18049]

Sub-pathway: carbamoyl phosphate from bicarbonate
Step 1 of 1: carbamoyl-phosphate synthase (glutamine-hydrolyzing) (EC 6.3.5.5). Genes: carA_2 (Lnau_0540, A0A0W0X246), carA_1 (Lnau_0243, A0A0W0X3S7)
  hydrogencarbonate + L-glutamine + 2 ATP + H2O = carbamoyl phosphate + L-glutamate + 2 ADP + phosphate + 2 H(+) [RHEA:18633]
  L-glutamine + H2O = L-glutamate + NH4(+) [RHEA:15889]
Step 1 of 1: carbamoyl-phosphate synthase (glutamine-hydrolyzing) (EC 6.3.5.5); carbamoyl-phosphate synthase (ammonia) (EC 6.3.4.16). Genes: carB_2 (Lnau_2478, A0A0W0WKH6)
  hydrogencarbonate + L-glutamine + 2 ATP + H2O = carbamoyl phosphate + L-glutamate + 2 ADP + phosphate + 2 H(+) [RHEA:18633]
  hydrogencarbonate + NH4(+) + 2 ATP = carbamoyl phosphate + 2 ADP + phosphate + 2 H(+) [RHEA:18029]

Sub-pathway: L-arginine from L-ornithine and carbamoyl phosphate
Step 2 of 3: argininosuccinate synthase (EC 6.3.4.5). Genes: argG (Lnau_0245, A0A0W0X3W0)
  L-citrulline + L-aspartate + ATP = 2-(N(omega)-L-arginino)succinate + AMP + diphosphate + H(+) [RHEA:10932]
Step 3 of 3: argininosuccinate lyase (EC 4.3.2.1). Genes: argH (Lnau_0244, A0A0W0X3P5)
  2-(N(omega)-L-arginino)succinate = fumarate + L-arginine [RHEA:24020]

Not placed at a step:
Other members. Genes: argR (Lnau_0249, A0A0W0X3N0)

Pathway: L-arginine biosynthesis (amino-acid biosynthesis) in Legionella nautarum.
